# Integrated stress response (ISR) signaling pathway - Mucilaginibacter ginkgonis
KEGG pathway mgik04156
Organism: Mucilaginibacter ginkgonis (Prokaryotes > Bacteria > Bacteroidota > Mucilaginibacter)
Projected from a reference pathway through KEGG orthologs, so not all of it need apply to this organism.
Class: Cellular Processes > Cell growth and death

## Genes
htpG (GO620_007775): molecular chaperone HtpG [K04079]
GO620_003875: tRNA-Ile [K14230]
GO620_012260: tRNA-Met [K14230]
GO620_013720: tRNA-Met [K14230]
dnaK (GO620_002910): molecular chaperone DnaK [K04043]
groL (GO620_011345): chaperonin GroEL [K04077; EC 5.6.1.7]
